Peptidoglycan recycling in Ornithinibacillus halophilus

Class: Cell wall biogenesis. Proteins placed by automatic annotation (unreviewed entries).

Member: anhydro-N-acetylmuramic acid kinase (EC 2.7.1.170). Genes: anmK (SAMN05216225_10353, A0A1M5K1J6)
  1,6-anhydro-N-acetyl-beta-muramate + ATP + H2O = N-acetyl-D-muramate 6-phosphate + ADP + H(+) [RHEA:24952]
